MapMan bin: Chromatin organisation > post-translational histone modification > histone lysine methylation > class-I histone methyltransferase activities > PRC2 histone methylation complex > associated protein factors > PRC2-VRN-interacting factor (VIN3/VEL)
Species: Glycine max
Database: MapMan bin assignment (PLAZA 5.0)
Identifier: 12.3.3.2.1.2.2
Parent bin: Chromatin organisation > post-translational histone modification > histone lysine methylation > class-I histone methyltransferase activities > PRC2 histone methylation complex > associated protein factors

Genes assigned to this bin (8):
LOC100785502, LOC100816128, LOC100815645, LOC100816714, LOC100794721, LOC100780157, LOC100820128, LOC100819331
